UDP-N-acetyl-alpha-D-glucosamine biosynthesis in Marinobacter flavimaris

Class: Nucleotide-sugar biosynthesis. Proteins placed by automatic annotation (unreviewed entries).

Sub-pathway: UDP-N-acetyl-alpha-D-glucosamine from N-acetyl-alpha-D-glucosamine 1-phosphate
Step 1 of 1: UDP-N-acetylglucosamine diphosphorylase (EC 2.7.7.23); glucosamine-1-phosphate N-acetyltransferase (EC 2.3.1.157). Genes: glmU (DXI23_13640, A0A3D8H0J4)
  N-acetyl-alpha-D-glucosamine 1-phosphate + UTP + H(+) = UDP-N-acetyl-alpha-D-glucosamine + diphosphate [RHEA:13509]
  alpha-D-glucosamine 1-phosphate + acetyl-CoA = N-acetyl-alpha-D-glucosamine 1-phosphate + CoA + H(+) [RHEA:13725]
